MapMan bin: RNA processing > organelle machinery > RNA modification > C-to-U RNA editing > PPR-type RNA editing factor activities > RNA editing factor (CRR22)
Species: Acer truncatum
Database: MapMan bin assignment (PLAZA 5.0)
Identifier: 16.11.3.3.4.45
Parent bin: RNA processing > organelle machinery > RNA modification > C-to-U RNA editing > PPR-type RNA editing factor activities

Genes assigned to this bin (1):
- Atru.chr12.1183
